Pathway: Oxidative phosphorylation - Tuanshanicoccus lijuaniae
KEGG pathway tlj00190
Organism: Tuanshanicoccus lijuaniae (Prokaryotes > Bacteria > Bacilli > Tuanshanicoccus)
The steps and any description are KEGG's general ones. This genome's genes are matched to them by orthology.
Only part of this genome's gene assignments is listed here.
Class: Metabolism > Energy metabolism

Genes:
- atpB (I4Q36_02925): F-type H+-transporting ATPase subunit a [K02108]
- atpE (I4Q36_02930): F-type H+-transporting ATPase subunit c [K02110]
- atpD (I4Q36_02955): F-type H+/Na+-transporting ATPase subunit beta [K02112; EC 7.1.2.2, 7.2.2.1]
- atpC (I4Q36_02960): F-type H+-transporting ATPase subunit epsilon [K02114]
- atpG (I4Q36_02950): F-type H+-transporting ATPase subunit gamma [K02115]
- I4Q36_01710: V-type ATP synthase subunit I [K02123]
